Organism: Candidatus Electronema aureum. Proteins placed by automatic annotation (unreviewed entries).

Member: acyl phosphate:glycerol-3-phosphate acyltransferase (EC 2.3.1.275). Genes: plsY (CDV28_10766, A0A521G308)
  an acyl phosphate + sn-glycerol 3-phosphate = a 1-acyl-sn-glycero-3-phosphate + phosphate [RHEA:34075]
Member: phosphate acyltransferase (EC 2.3.1.274). Genes: plsX (CDV28_12215, A0A521G0Q9)
  a fatty acyl-[ACP] + phosphate = an acyl phosphate + holo-[ACP] [RHEA:42292]

Pathway: phospholipid metabolism (lipid metabolism) in Candidatus Electronema aureum.
